TRNA-queuosine biosynthesis in Brevibacterium sanguinis

Class: tRNA modification. Proteins placed by automatic annotation (unreviewed entries).

Member: tRNA-guanosine(34) preQ1 transglycosylase (EC 2.4.2.29). Genes: tgt (DFO65_11090, A0A366IEX9)
  7-aminomethyl-7-carbaguanine + guanosine(34) in tRNA = 7-aminomethyl-7-carbaguanosine(34) in tRNA + guanine [RHEA:24104]
